L-tryptophan biosynthesis in Martelella radicis

Class: Amino-acid biosynthesis. Proteins placed by automatic annotation (unreviewed entries).

Sub-pathway: L-tryptophan from chorismate
Step 1 of 5: anthranilate synthase (EC 4.1.3.27). Genes: GGR30_001355 (A0A7W6KHN1)
  chorismate + L-glutamine = anthranilate + pyruvate + L-glutamate + H(+) [RHEA:21732]
Step 2 of 5: anthranilate phosphoribosyltransferase (EC 2.4.2.18). Genes: trpD (GGR30_000332, A0A7W6KG25)
  N-(5-phospho-beta-D-ribosyl)anthranilate + diphosphate = 5-phospho-alpha-D-ribose 1-diphosphate + anthranilate [RHEA:11768]
Step 3 of 5: phosphoribosylanthranilate isomerase (EC 5.3.1.24). Genes: trpF (GGR30_001093, A0A7W6PA92)
  N-(5-phospho-beta-D-ribosyl)anthranilate = 1-(2-carboxyphenylamino)-1-deoxy-D-ribulose 5-phosphate [RHEA:21540]
Step 4 of 5: indole-3-glycerol-phosphate synthase (EC 4.1.1.48). Genes: trpC (GGR30_000331, A0A7W6KFU2)
  1-(2-carboxyphenylamino)-1-deoxy-D-ribulose 5-phosphate + H(+) = (1S,2R)-1-C-(indol-3-yl)glycerol 3-phosphate + CO2 + H2O [RHEA:23476]
Step 5 of 5: tryptophan synthase (EC 4.2.1.20). Genes: trpB (GGR30_001092, A0A7W6P9B0), trpA (GGR30_001090, A0A7W6PA32)
  (1S,2R)-1-C-(indol-3-yl)glycerol 3-phosphate + L-serine = D-glyceraldehyde 3-phosphate + L-tryptophan + H2O [RHEA:10532]
